One subsystem of AGORA2 Klebsiella pneumoniae ERR2221121, a genome-scale metabolic model of Klebsiella pneumoniae ERR2221121, version 2.01: 8 reactions and 10 genes.
Reactions are grouped by the subsystem they have in other AGORA2 strains.

1. N-acetylglutamate synthase, EC 2.3.1.1
   Acetyl-CoA + L-glutamate → N-acetyl-L-glutamate(2-) + CoA + H+  (cytoplasm)
   Genes: ERR2221121.contigs.RAST.CDS.3451
   MetaNetX MNXR30582

2. Acetylornithine deacetylase, reversible, EC 3.5.1.14, 3.5.1.16
   N(2)-acetyl-L-ornithine + H2O ⇌ Acetate + Ornithine  (cytoplasm)
   Genes: ERR2221121.contigs.RAST.CDS.342 or ERR2221121.contigs.RAST.CDS.630 or ERR2221121.contigs.RAST.CDS.2712 or ERR2221121.contigs.RAST.CDS.3901
   MetaNetX MNXR30607

3. ornithine carbamoyltransferase, EC 2.1.3.3
   Carbamoyl phosphate + Ornithine ⇌ L-citrulline + H+ + phosphate  (cytoplasm)
   Genes: ERR2221121.contigs.RAST.CDS.1392
   MetaNetX MNXR51003

4. Ornithine Decarboxylase, EC 4.1.1.17
   H+ + Ornithine → CO2 + Putrescine  (cytoplasm)
   Genes: ERR2221121.contigs.RAST.CDS.514
   Rhea 22967; KEGG R00670; MetaNetX MNXR102209

5. Spermidine Synthase, EC 2.5.1.16
   S-Adenosylmethioninamine + Putrescine → 5-Methylthioadenosine + H+ + Spermidine  (cytoplasm)
   Genes: ERR2221121.contigs.RAST.CDS.1979
   KEGG R01920; MetaNetX MNXR95860

6. N-acetyl-g-glutamyl-phosphate reductase, EC 1.2.1.38
   2-acetamido-5-oxopentanoate + NADP+ + phosphate ⇌ N-acetyl-L-gamma-glutamyl phosphate(3-) + H+ + NADPH  (cytoplasm)
   Genes: ERR2221121.contigs.RAST.CDS.2711
   MetaNetX MNXR571

7. Arginase, EC 3.5.3.1
   L-arginine + H2O → Ornithine + Urea  (cytoplasm)
   Genes: ERR2221121.contigs.RAST.CDS.2154
   Rhea 20572; KEGG R00551; MetaNetX MNXR95945

8. L-Glutamate 5-Semialdehyde Dehydratase (Spontaneous)
   L-Glutamate 5-semialdehyde → 1-Pyrroline-5-carboxylate + H2O + H+  (cytoplasm)
   Rhea 28237; KEGG R03314; MetaNetX MNXR99897

Subsystem: Urea cycle